EMBL GEMs Streptomyces thermovulgaris NRRL B 12375: Methylglyoxal Metabolism
Organism: Streptomyces thermovulgaris NRRL B 12375
4 reactions and 8 genes.
The model file names no subsystems; reactions are grouped by the subsystem or pathway that their identifiers have in BiGG, VMH, KEGG or MetaCyc, so a group may be only a fragment of its pathway.

- Dihydroxyacetone phosphate => Methylglyoxal + Phosphate in the cytosol. Methylglyoxal synthase (EC 4.2.3.3), encoded by WP_086791047.1 (can also be spontaneous).
- H+ + Methylglyoxal + NADPH => Acetol + NADP+ in the cytosol. Aldose reductase (methylglyoxal) (EC 1.1.1.-), encoded by WP_067399732.1 or WP_086791655.1 or WP_086793067.1 or WP_086794300.1.
- Reduced glutathione + Methylglyoxal => (R)-S-Lactoylglutathione in the cytosol. Lactoylglutathione lyase (EC 4.4.1.5), encoded by WP_067389335.1.
- H2O + (R)-S-Lactoylglutathione => Reduced glutathione + H+ + D-Lactate in the cytosol. Hydroxyacylglutathione hydrolase (EC 3.1.2.6), encoded by WP_067399133.1 or WP_086793424.1.